Protein homeostasis > ubiquitin-proteasome system > ubiquitin-fold protein conjugation > Cullin-based ubiquitylation complexes > SKP1-CUL1-FBX (SCF) E3 ubiquitin ligase complexes > UBQ-E2-recruiting component RBX1
Acer truncatum, MapMan bin assignment (PLAZA 5.0)

Identifier: 19.2.2.8.1.3
Parent bin: Protein homeostasis > ubiquitin-proteasome system > ubiquitin-fold protein conjugation > Cullin-based ubiquitylation complexes > SKP1-CUL1-FBX (SCF) E3 ubiquitin ligase complexes

Genes assigned to this bin (3):
- Atru.chr7.1715
- Atru.chr1.4005
- Atru.chr1.4022
